Organism: Stenotrophomonas acidaminiphila. Proteins placed by automatic annotation (unreviewed entries).

Member: enoyl-[acyl-carrier-protein] reductase (NADH) (EC 1.3.1.9); trans-2-enoyl-CoA reductase (NAD(+)) (EC 1.3.1.44). Genes: fabV (AOT14_16980, A0A0R0DRU7)
  a 2,3-saturated acyl-[ACP] + NAD(+) = a (2E)-enoyl-[ACP] + NADH + H(+) [RHEA:10240]
  a 2,3-saturated acyl-CoA + NAD(+) = a (2E)-enoyl-CoA + NADH + H(+) [RHEA:18177]
Member: beta-ketoacyl-[acyl-carrier-protein] synthase III (EC 2.3.1.180). Genes: fabH_1 (AOT14_10260, A0A0R0E4V6)
  malonyl-[ACP] + acetyl-CoA + H(+) = 3-oxobutanoyl-[ACP] + CO2 + CoA [RHEA:12080]
Member: 3-hydroxyacyl-[acyl-carrier-protein] dehydratase (EC 4.2.1.59); trans-2-decenoyl-[acyl-carrier-protein] isomerase (EC 5.3.3.14). Genes: fabA (AOT14_05860, A0A0R0EA90)
  a (3R)-hydroxyacyl-[ACP] = a (2E)-enoyl-[ACP] + H2O [RHEA:13097]
  (3R)-hydroxydecanoyl-[ACP] = (2E)-decenoyl-[ACP] + H2O [RHEA:41860]
  (2E)-decenoyl-[ACP] = (3Z)-decenoyl-[ACP] [RHEA:23568]
Member: 3-oxoacyl-[acyl-carrier-protein] reductase (EC 1.1.1.100). Genes: fabG_2 (AOT14_10290, A0A0R0DTI4)
  a (3R)-hydroxyacyl-[ACP] + NADP(+) = a 3-oxoacyl-[ACP] + NADPH + H(+) [RHEA:17397]
Member: beta-ketoacyl-[acyl-carrier-protein] synthase I (EC 2.3.1.41). Genes: fabB (AOT14_05850, A0A0S1AW38)
  a fatty acyl-[ACP] + malonyl-[ACP] + H(+) = a 3-oxoacyl-[ACP] + holo-[ACP] + CO2 [RHEA:22836]
  (3Z)-decenoyl-[ACP] + malonyl-[ACP] + H(+) = 3-oxo-(5Z)-dodecenoyl-[ACP] + holo-[ACP] + CO2 [RHEA:54940]
Member: beta-ketoacyl-[acyl-carrier-protein] synthase I (EC 2.3.1.41); beta-ketoacyl-[acyl-carrier-protein] synthase II (EC 2.3.1.179). Genes: fabF (AOT14_10310, A0A0S1AXF6)
  a fatty acyl-[ACP] + malonyl-[ACP] + H(+) = a 3-oxoacyl-[ACP] + holo-[ACP] + CO2 [RHEA:22836]
  (9Z)-hexadecenoyl-[ACP] + malonyl-[ACP] + H(+) = 3-oxo-(11Z)-octadecenoyl-[ACP] + holo-[ACP] + CO2 [RHEA:55040]
Other members. Genes: accB (AOT14_31220, A0A0R0DNE2), acpP (AOT14_10300, A0A0R0DS87), AOT14_35710 (A0A0S1B4C6)

Pathway: fatty acid biosynthesis (lipid metabolism) in Stenotrophomonas acidaminiphila.
